L-leucine biosynthesis in Oxalicibacterium flavum

Class: Amino-acid biosynthesis. Proteins placed by automatic annotation (unreviewed entries).

Sub-pathway: L-leucine from 3-methyl-2-oxobutanoate
Step 1 of 4: 2-isopropylmalate synthase (EC 2.3.3.13). Genes: leuA (GCM10007205_27670, A0A8J2UQ11)
  3-methyl-2-oxobutanoate + acetyl-CoA + H2O = (2S)-2-isopropylmalate + CoA + H(+) [RHEA:21524]
Step 2 of 4: 3-isopropylmalate dehydratase (EC 4.2.1.33). Genes: leuD (GCM10007205_12320, A0A8J2UK26), leuC (GCM10007205_12330, A0A8J2XX35)
  (2R,3S)-3-isopropylmalate = (2S)-2-isopropylmalate [RHEA:32287]
Step 3 of 4: 3-isopropylmalate dehydrogenase (EC 1.1.1.85). Genes: leuB (GCM10007205_12310, A0A8J2XXQ4)
  (2R,3S)-3-isopropylmalate + NAD(+) = 4-methyl-2-oxopentanoate + CO2 + NADH [RHEA:32271]
Step 4 of 4: branched-chain-amino-acid transaminase (EC 2.6.1.42). Genes: ilvE (GCM10007205_03240, A0A8J2XUN8)
  L-isoleucine + 2-oxoglutarate = (S)-3-methyl-2-oxopentanoate + L-glutamate [RHEA:24801]
  L-leucine + 2-oxoglutarate = 4-methyl-2-oxopentanoate + L-glutamate [RHEA:18321]
  L-valine + 2-oxoglutarate = 3-methyl-2-oxobutanoate + L-glutamate [RHEA:24813]
